Nitrate reduction (denitrification) in Acidovorax carolinensis

Class: Nitrogen metabolism. Proteins placed by automatic annotation (unreviewed entries).

Sub-pathway: dinitrogen from nitrate
Step 4 of 4: nitrous-oxide reductase (EC 1.7.2.4). Genes: nosZ (CBP34_04685, A0A240U117), nosZ (CBP36_05150, A0A240UA00)
  N2 + 2 Fe(III)-[cytochrome c] + H2O = nitrous oxide + 2 Fe(II)-[cytochrome c] + 2 H(+) [RHEA:43108]
